One subsystem of EMBL GEMs Amphibacillus jilinensis Y1, a genome-scale metabolic model of Amphibacillus jilinensis Y1: 4 reactions and 5 genes.
The model file names no subsystems; reactions are grouped by the subsystem or pathway that their identifiers have in BiGG, VMH, KEGG or MetaCyc, so a group may be only a fragment of its pathway.

1. Glutamine synthetase, EC 6.3.1.2
   ATP + L-Glutamate + Ammonium => ADP + L-Glutamine + H+ + Phosphate  (cytosol)
   Genes: WP_017471965.1

2. Glutaminase, EC 6.3.5.5
   L-Glutamine + H2O => L-Glutamate + Ammonium  (cytosol)
   Genes: WP_017472023.1

3. Glutamate dehydrogenase (NADP), EC 1.4.1.4
   L-Glutamate + H2O + Nicotinamide adenine dinucleotide phosphate <=> 2-Oxoglutarate + H+ + Nicotinamide adenine dinucleotide phosphate - reduced + Ammonium  (cytosol)
   Genes: WP_033193471.1

4. Glutamate synthase (NADPH), EC 1.4.1.13
   2-Oxoglutarate + L-Glutamine + H+ + Nicotinamide adenine dinucleotide phosphate - reduced => 2 L-Glutamate + Nicotinamide adenine dinucleotide phosphate  (cytosol)
   Genes: WP_017472096.1 and WP_017472097.1

Subsystem: Glutamate metabolism